Glycine biosynthesis in Lysobacter silvisoli

Class: Amino-acid biosynthesis. Proteins placed by automatic annotation (unreviewed entries).

Sub-pathway: glycine from L-serine
Step 1 of 1: glycine hydroxymethyltransferase (EC 2.1.2.1). Genes: glyA (DX914_12430, A0A371JZG9)
  (6R)-5,10-methylene-5,6,7,8-tetrahydrofolate + glycine + H2O = (6S)-5,6,7,8-tetrahydrofolate + L-serine [RHEA:15481]
